# Flagellar assembly - Yersinia mollaretii
KEGG pathway ymo02040
Organism: Yersinia mollaretii (Prokaryotes > Bacteria > Enterobacteria > Yersinia)
Projected from a reference pathway through KEGG orthologs, so not all of it need apply to this organism.
Class: Cellular Processes > Cell motility

[Genes]
- fliE (HRD69_02070): flagellar hook-basal body complex protein FliE [K02408]
- fliE (HRD69_13775): flagellar hook-basal body complex protein FliE [K02408]
- fliF (HRD69_02065): flagellar M-ring protein FliF [K02409]
- fliF (HRD69_13770): flagellar M-ring protein FliF [K02409]
- fliG (HRD69_02060): flagellar motor switch protein FliG [K02410]
- fliG (HRD69_13765): flagellar motor switch protein FliG [K02410]
- fliH (HRD69_02055): flagellar assembly protein FliH [K02411]
- fliH (HRD69_13760): flagellar assembly protein FliH [K02411]
- fliI (HRD69_02050): flagellum-specific ATP synthase FliI [K02412; EC 7.4.2.8]
- fliI (HRD69_13755): flagellum-specific ATP synthase FliI [K02412; EC 7.4.2.8]
- fliJ (HRD69_02045): flagella biosynthesis chaperone FliJ [K02413]
- fliJ (HRD69_13750): flagella biosynthesis chaperone FliJ [K02413]
- HRD69_02040: flagellar hook-length control protein FliK [K02414]
- HRD69_13745: flagellar hook-length control protein FliK [K02414]
- fliL (HRD69_02035): flagellar basal body-associated protein FliL [K02415]
- fliL (HRD69_13740): flagellar basal body-associated protein FliL [K02415]
- fliM (HRD69_02030): flagellar motor switch protein FliM [K02416]
- fliM (HRD69_13735): flagellar motor switch protein FliM [K02416]
- fliN (HRD69_02025): flagellar motor switch protein FliN [K02417]
- fliN (HRD69_13730): flagellar motor switch protein FliN [K02417]
- fliO (HRD69_02020): flagellar biosynthetic protein FliO [K02418]
- fliO (HRD69_13725): flagellar biosynthetic protein FliO [K02418]
- fliP (HRD69_02015): flagellar type III secretion system pore protein FliP [K02419]
- fliP (HRD69_13720): flagellar type III secretion system pore protein FliP [K02419]
- fliQ (HRD69_02010): flagellar biosynthesis protein FliQ [K02420]
- fliQ (HRD69_13715): flagellar biosynthesis protein FliQ [K02420]
- fliR (HRD69_02005): flagellar type III secretion system protein FliR [K02421]
- fliR (HRD69_13710): flagellar type III secretion system protein FliR [K02421]
- HRD69_02105: flagellar protein FlhE [K03516]
- HRD69_13625: flagellar protein FlhE [K03516]
- flhA (HRD69_02100): flagellar biosynthesis protein FlhA [K02400]
- flhA (HRD69_13620): flagellar biosynthesis protein FlhA [K02400]
- flhB (HRD69_02095): flagellar type III secretion system protein FlhB [K02401]
- flhB (HRD69_13615): flagellar type III secretion system protein FlhB [K02401]
- flgA (HRD69_02235): flagellar basal body P-ring formation protein FlgA [K02386]
- flgA (HRD69_13645): flagellar basal body P-ring formation protein FlgA [K02386]
- flgB (HRD69_02230): flagellar basal body rod protein FlgB [K02387]
- flgB (HRD69_13650): flagellar basal body rod protein FlgB [K02387]
- flgC (HRD69_02225): flagellar basal body rod protein FlgC [K02388]
- flgC (HRD69_13655): flagellar basal body rod protein FlgC [K02388]
- HRD69_02220: flagellar biosynthesis protein FlgD [K02389]
- flgD (HRD69_13660): flagellar hook assembly protein FlgD [K02389]
- flgE (HRD69_02215): flagellar hook protein FlgE [K02390]
- flgE (HRD69_13665): flagellar hook protein FlgE [K02390]
- HRD69_02210: flagellar basal body rod protein FlgF [K02391]
- HRD69_13670: flagellar basal body rod protein FlgF [K02391]
- flgG (HRD69_02205): flagellar basal-body rod protein FlgG [K02392]
- flgG (HRD69_13675): flagellar basal-body rod protein FlgG [K02392]
- flgH (HRD69_02200): flagellar basal body L-ring protein FlgH [K02393]
- flgH (HRD69_13680): flagellar basal body L-ring protein FlgH [K02393]
- HRD69_02195: flagellar basal body P-ring protein FlgI [K02394]
- HRD69_13685: flagellar basal body P-ring protein FlgI [K02394]
- flgJ (HRD69_02190): flagellar assembly peptidoglycan hydrolase FlgJ [K02395]
- flgJ (HRD69_13690): flagellar assembly peptidoglycan hydrolase FlgJ [K02395]
- flgK (HRD69_02185): flagellar hook-associated protein FlgK [K02396]
- flgK (HRD69_13700): flagellar hook-associated protein FlgK [K02396]
- flgL (HRD69_02180): flagellar hook-associated protein FlgL [K02397]
- flgL (HRD69_13705): flagellar hook-associated protein FlgL [K02397]
- HRD69_02125: FliC/FljB family flagellin [K02406]
- HRD69_13810: FliC/FljB family flagellin [K02406]
- fliD (HRD69_02120): flagellar filament capping protein FliD [K02407]
- fliD (HRD69_13805): flagellar filament capping protein FliD [K02407]
- fliS (HRD69_02115): flagellar export chaperone FliS [K02422]
- fliS (HRD69_13800): flagellar export chaperone FliS [K02422]
- fliT (HRD69_13795): flagella biosynthesis regulatory protein FliT [K02423]
- motA (HRD69_02155): flagellar motor stator protein MotA [K02556]
- motA (HRD69_13565): flagellar motor stator protein MotA [K02556]
- motB (HRD69_02150): flagellar motor protein MotB [K02557]
- motB (HRD69_13570): flagellar motor protein MotB [K02557]
- flgM (HRD69_02240): flagellar biosynthesis anti-sigma factor FlgM [K02398]
- flgM (HRD69_13640): anti-sigma-28 factor FlgM [K02398]
- HRD69_02245: flagellar protein FlgN [K02399]
- HRD69_13635: flagellar protein FlgN [K02399]
- tcyJ (HRD69_13835): cystine ABC transporter substrate-binding protein [K02424]
- fliZ (HRD69_13825): flagella biosynthesis regulatory protein FliZ [K02425]
- rpoD (HRD69_01985): RNA polymerase sigma factor RpoD [K03086]
- flhD (HRD69_02165): flagellar transcriptional regulator FlhD [K02403]
- flhD (HRD69_13555): flagellar transcriptional regulator FlhD [K02403]
- flhC (HRD69_02160): flagellar transcriptional regulator FlhC [K02402]
- flhC (HRD69_13560): flagellar transcriptional regulator FlhC [K02402]
- rpoN (HRD69_02955): RNA polymerase factor sigma-54 [K03092]
- HRD69_02170: RNA polymerase sigma factor FliA [K02405]
- HRD69_13820: RNA polymerase sigma factor FliA [K02405]
